A KEGG organism pathway
Organism: Paraglaciecola sp. T6c (Prokaryotes > Bacteria > other Gammaproteobacteria > Paraglaciecola)
Derived from the reference map by orthology, which does not show that the pathway is active here.

## Reaction sequence 1 (genes listed for only part of it)
Step 1: Sulfur-carrier protein => Adenylyl-[sulfur-carrier protein]. Reaction R07459. No gene is listed for this step.
Step 2: Adenylyl-[sulfur-carrier protein] => Thiocarboxy-[sulfur-carrier protein]. Reaction R07461. No gene is listed for this step.
Step 3: New starting compound: L-Tyrosine => Iminoglycine. Reaction R10246. No gene is listed for this step.
Step 4: 1-Deoxy-D-xylulose 5-phosphate + Iminoglycine + Thiocarboxy-[sulfur-carrier protein] => 2-[(2R,5Z)-2-Carboxy-4-methylthiazol-5(2H)-ylidene]ethyl phosphate. 1-Deoxy-D-xylulose 5-phosphate + Iminoglycine + Thiocarboxy-[sulfur-carrier protein] <=> 2-[(2R,5Z)-2-Carboxy-4-methylthiazol-5(2H)-ylidene]ethyl phosphate + Sulfur-carrier protein + 2 H2O (R10247, EC 2.8.1.10). Catalysed by thiazole synthase: Patl_1934.
Step 5: 2-[(2R,5Z)-2-Carboxy-4-methylthiazol-5(2H)-ylidene]ethyl phosphate => 2-(2-Carboxy-4-methylthiazol-5-yl)ethyl phosphate. Reaction R09977. No gene is listed for this step.
Step 6: New starting compound: Aminoimidazole ribotide => 4-Amino-2-methyl-5-(phosphooxymethyl)pyrimidine. Aminoimidazole ribotide + S-Adenosyl-L-methionine <=> 4-Amino-2-methyl-5-(phosphooxymethyl)pyrimidine + 5'-Deoxyadenosine + L-Methionine + Formate + CO (R03472, EC 4.1.99.17). Catalysed by phosphomethylpyrimidine synthase: Patl_1931.
Step 7: 4-Amino-2-methyl-5-(phosphooxymethyl)pyrimidine => 4-Amino-5-hydroxymethyl-2-methylpyrimidine diphosphate. ATP + 4-Amino-2-methyl-5-(phosphooxymethyl)pyrimidine <=> ADP + 4-Amino-5-hydroxymethyl-2-methylpyrimidine diphosphate (R04509, EC 2.7.4.7). Catalysed by hydroxymethylpyrimidine kinase / phosphomethylpyrimidine kinase / thiamine-phosphate diphosphorylase: Patl_1935.
Step 8: 4-Amino-5-hydroxymethyl-2-methylpyrimidine diphosphate + 2-(2-Carboxy-4-methylthiazol-5-yl)ethyl phosphate => Thiamin monophosphate. 4-Amino-5-hydroxymethyl-2-methylpyrimidine diphosphate + 2-(2-Carboxy-4-methylthiazol-5-yl)ethyl phosphate <=> Thiamin monophosphate + Diphosphate + CO2 (R10712, EC 2.5.1.3). Catalysed by hydroxymethylpyrimidine kinase / phosphomethylpyrimidine kinase / thiamine-phosphate diphosphorylase: Patl_1935.
Step 9: Thiamin monophosphate => Thiamin diphosphate. ATP + Thiamin monophosphate <=> ADP + Thiamin diphosphate (R00617, EC 2.7.4.16). Catalysed by thiamine-monophosphate kinase: Patl_1316.

## Reaction sequence 2 (genes listed for only part of it)
Step 1: 5-(2-Hydroxyethyl)-4-methylthiazole => 4-Methyl-5-(2-phosphooxyethyl)thiazole. Reaction R04448. No gene is listed for this step.
Step 2: New starting compound: 4-Amino-5-hydroxymethyl-2-methylpyrimidine => 4-Amino-2-methyl-5-(phosphooxymethyl)pyrimidine. ATP + 4-Amino-5-hydroxymethyl-2-methylpyrimidine <=> ADP + 4-Amino-2-methyl-5-(phosphooxymethyl)pyrimidine (R03471, EC 2.7.1.49). Catalysed by hydroxymethylpyrimidine kinase / phosphomethylpyrimidine kinase / thiamine-phosphate diphosphorylase: Patl_1935.
Step 3: 4-Amino-2-methyl-5-(phosphooxymethyl)pyrimidine => 4-Amino-5-hydroxymethyl-2-methylpyrimidine diphosphate. Reaction R04509 (Patl_1935), as in step 7 of reaction sequence 1.
Step 4: 4-Amino-5-hydroxymethyl-2-methylpyrimidine diphosphate + 4-Methyl-5-(2-phosphooxyethyl)thiazole => Thiamin monophosphate. 4-Amino-5-hydroxymethyl-2-methylpyrimidine diphosphate + 4-Methyl-5-(2-phosphooxyethyl)thiazole <=> Diphosphate + Thiamin monophosphate (R03223, EC 2.5.1.3). Catalysed by hydroxymethylpyrimidine kinase / phosphomethylpyrimidine kinase / thiamine-phosphate diphosphorylase: Patl_1935.

## Further reactions
Glycine => Iminoglycine. Glycine + Oxygen <=> Iminoglycine + Hydrogen peroxide (R07463, EC 1.4.3.19). Catalysed by glycine oxidase: Patl_1932.
Thiamin monophosphate => Thiamine. Thiamin monophosphate + H2O <=> Thiamine + Orthophosphate (R02135, EC 3.1.3.1, 3.1.3.100). Catalysed by alkaline phosphatase: Patl_1216; ribosome biogenesis GTPase / thiamine phosphate phosphatase: Patl_3482.
Thiamin diphosphate => Thiamin monophosphate. Thiamin diphosphate + H2O <=> Thiamin monophosphate + Orthophosphate (R00615, EC 3.6.1.-). Catalysed by ribosome biogenesis GTPase / thiamine phosphate phosphatase: Patl_3482.
Thiamin diphosphate => Thiamin triphosphate. Thiamin diphosphate + ADP <=> Thiamin triphosphate + AMP (R11319, EC 2.7.4.3). Catalysed by adenylate kinase: Patl_2893.
D-Glyceraldehyde 3-phosphate + Pyruvate => 1-Deoxy-D-xylulose 5-phosphate. Pyruvate + D-Glyceraldehyde 3-phosphate <=> 1-Deoxy-D-xylulose 5-phosphate + CO2 (R05636, EC 2.2.1.7). Catalysed by 1-deoxy-D-xylulose-5-phosphate synthase: Patl_1319.
[Enzyme]-cysteine + L-Cysteine => [Enzyme]-S-sulfanylcysteine. [Enzyme]-cysteine + L-Cysteine <=> [Enzyme]-S-sulfanylcysteine + L-Alanine (R07460, EC 2.8.1.7). Catalysed by cysteine desulfurase: Patl_1238.

## Compounds on the reference map, across all species
NAD+; Pyridoxal phosphate; Pyruvate; Glycine; Thiamin diphosphate; L-Tyrosine; L-Cysteine; D-Glyceraldehyde 3-phosphate; Thiamine; Thiamin monophosphate; 4-Amino-5-hydroxymethyl-2-methylpyrimidine; Thiamine acetic acid; Thiamin triphosphate; Aminoimidazole ribotide; 5-(2-Hydroxyethyl)-4-methylthiazole; 4-Methyl-5-(2-phosphooxyethyl)thiazole; 4-Amino-2-methyl-5-(phosphooxymethyl)pyrimidine; 4-Amino-5-hydroxymethyl-2-methylpyrimidine diphosphate; Thiamine aldehyde; 1-Deoxy-D-xylulose 5-phosphate; Iminoglycine; Sulfur-carrier protein; [Enzyme]-cysteine; [Enzyme]-S-sulfanylcysteine; Adenylyl-[sulfur-carrier protein]; Thiocarboxy-[sulfur-carrier protein]; N-Formyl-4-amino-5-aminomethyl-2-methylpyrimidine; 2-[(2R,5Z)-2-Carboxy-4-methylthiazol-5(2H)-ylidene]ethyl phosphate; 2-(2-Carboxy-4-methylthiazol-5-yl)ethyl phosphate; 4-Amino-5-aminomethyl-2-methylpyrimidine; ADP-5-ethyl-4-methylthiazole-2-carboxylate

Name of this pathway: Thiamine metabolism - Paraglaciecola sp. T6c
KEGG pathway pat00730
Class: Metabolism > Metabolism of cofactors and vitamins

## Related pathways
Glycolysis / Gluconeogenesis; Purine metabolism; Glycine, serine and threonine metabolism; Cysteine and methionine metabolism; Phenylalanine, tyrosine and tryptophan biosynthesis; Vitamin B6 metabolism
